A KEGG organism pathway
Organism: Marinobacter sp. JH2 (Prokaryotes > Bacteria > other Gammaproteobacteria > Marinobacter)
Genes are placed on KEGG's reference pathway by orthology. The organism may not use every step.

Reaction sequence 1:
(1) Acetyl-CoA <=> Acetyl phosphate. Acetyl-CoA + Orthophosphate <=> CoA + Acetyl phosphate (R00230, EC 2.3.1.8). Catalysed by phosphate acetyltransferase: pta (MARI_08840).
(2) Acetyl phosphate <=> Acetate. ATP + Acetate <=> ADP + Acetyl phosphate (R00315, EC 2.7.2.1). Catalysed by acetate kinase: ackA (MARI_08850).

Reaction sequence 2 (genes listed for only part of it):
(1) Acetyl-CoA => Pyruvate. Reaction R01196 or R10866. No gene is listed for this step.
(2) Pyruvate => Phosphoenolpyruvate. ATP + Pyruvate + H2O <=> AMP + Phosphoenolpyruvate + Orthophosphate (R00199, EC 2.7.9.2). Catalysed by pyruvate, water dikinase: ppsA (MARI_15450), MARI_25890.
(3) Phosphoenolpyruvate => Oxaloacetate. Orthophosphate + Oxaloacetate <=> H2O + Phosphoenolpyruvate + CO2 (R00345, EC 4.1.1.31). Catalysed by phosphoenolpyruvate carboxylase: ppc (MARI_19690).
- Alternative to steps 2-3: Pyruvate => Oxaloacetate. ATP + Pyruvate + HCO3- <=> ADP + Orthophosphate + Oxaloacetate (R00344, EC 6.4.1.1). Catalysed by pyruvate carboxylase subunit A: cfiB (MARI_03710); pyruvate carboxylase subunit B: cfiA (MARI_03700).
(4) Oxaloacetate => (S)-Malate. Reaction R00342. No gene is listed for this step.
(5) (S)-Malate <=> Fumarate. (S)-Malate <=> Fumarate + H2O (R01082, EC 4.2.1.2). Catalysed by fumarate hydratase, class I: fumB (MARI_17080); fumarate hydratase, class II: fumC (MARI_32680).
(6) Fumarate <=> Succinate. Quinone + Succinate <=> Hydroquinone + Fumarate (R02164, EC 1.3.5.1). Catalysed by succinate dehydrogenase flavoprotein subunit: sdhA (MARI_09050); succinate dehydrogenase iron-sulfur subunit: sdhB (MARI_09060); succinate dehydrogenase cytochrome b subunit: sdhC (MARI_09030); succinate dehydrogenase membrane anchor subunit: sdhD (MARI_09040).
(7) Succinate => Succinyl-CoA. ATP + Succinate + CoA <=> ADP + Orthophosphate + Succinyl-CoA (R00405, EC 6.2.1.5). Catalysed by succinyl-CoA synthetase alpha subunit: sucD (MARI_09110); succinyl-CoA synthetase beta subunit: sucC (MARI_09100).
(8) Succinyl-CoA => 2-Oxoglutarate. Reaction R01197. No gene is listed for this step.
(9) 2-Oxoglutarate => Isocitrate. Isocitrate + NADP+ <=> 2-Oxoglutarate + CO2 + NADPH + H+ (R00267, EC 1.1.1.42). Catalysed by isocitrate dehydrogenase: icd (MARI_27120).
(10) Isocitrate => cis-Aconitate. Isocitrate <=> cis-Aconitate + H2O (R01900, EC 4.2.1.3). Catalysed by aconitate hydratase: acnA (MARI_29960); aconitate hydratase 2 / 2-methylisocitrate dehydratase: acnB (MARI_15210).
(11) cis-Aconitate => Citrate. Citrate <=> cis-Aconitate + H2O (R01325, EC 4.2.1.3). Catalysed by aconitate hydratase: acnA; aconitate hydratase 2 / 2-methylisocitrate dehydratase: acnB.
(12) Citrate => (3S)-Citryl-CoA. Reaction R01322. No gene is listed for this step.
(13) (3S)-Citryl-CoA => Oxaloacetate + Acetyl-CoA. Reaction R00354. No gene is listed for this step.

Further reactions:
- Acetyl-CoA => Malonyl-CoA. ATP + Acetyl-CoA + HCO3- <=> ADP + Orthophosphate + Malonyl-CoA (R00742, EC 6.4.1.2). Catalysed by acetyl-CoA carboxylase, biotin carboxylase subunit: accC (MARI_32040); acetyl-CoA carboxylase carboxyl transferase subunit alpha: accA (MARI_07020); acetyl-CoA carboxylase carboxyl transferase subunit beta: accD (MARI_12290); acetyl-CoA carboxylase biotin carboxyl carrier protein: accB (MARI_32050).
- Acetoacetyl-CoA => Acetyl-CoA. 2 Acetyl-CoA <=> CoA + Acetoacetyl-CoA (R00238, EC 2.3.1.9). Catalysed by acetyl-CoA C-acetyltransferase: phaA (MARI_00160), thlA_1 (MARI_04090), fadA_1 (MARI_06660), fadI (MARI_16790), thlA_2 (MARI_18330), bktB (MARI_18360).
- 10-Formyltetrahydrofolate => 5,10-Methenyltetrahydrofolate. 5,10-Methenyltetrahydrofolate + H2O <=> 10-Formyltetrahydrofolate + H+ (R01655, EC 3.5.4.9). Catalysed by methylenetetrahydrofolate dehydrogenase (NADP+) / methenyltetrahydrofolate cyclohydrolase: folD (MARI_15070).
- 5,10-Methenyltetrahydrofolate => 5,10-Methylenetetrahydrofolate. 5,10-Methylenetetrahydrofolate + NADP+ <=> 5,10-Methenyltetrahydrofolate + NADPH (R01220, EC 1.5.1.5). Catalysed by methylenetetrahydrofolate dehydrogenase (NADP+) / methenyltetrahydrofolate cyclohydrolase: folD.
- 5,10-Methylenetetrahydrofolate => 5-Methyltetrahydrofolate. 5-Methyltetrahydrofolate + NAD+ <=> 5,10-Methylenetetrahydrofolate + NADH + H+ (R07168, EC 1.5.1.54). Catalysed by methylenetetrahydrofolate reductase (NADH): metF (MARI_01070).
- Acetate => Acetyl-CoA. ATP + Acetate + CoA <=> AMP + Diphosphate + Acetyl-CoA (R00235, EC 6.2.1.1). Catalysed by acetyl-CoA synthetase: acsA_2 (MARI_18590), acs_2 (MARI_19580).

The pathway described above: Carbon fixation pathways in prokaryotes - Marinobacter sp. JH2
KEGG pathway marj00720
Class: Metabolism > Energy metabolism

Modules complete in this genome:
- Phosphate acetyltransferase-acetate kinase pathway, acetyl-CoA => acetate (M00579)
